A KEGG organism pathway
Organism: Cohnella abietis (Prokaryotes > Bacteria > Bacilli > Cohnella)
Derived from the reference map by orthology, which does not show that the pathway is active here.

[Reactions]
- L-Tyrosine <=> 3-(4-Hydroxyphenyl)pyruvate. L-Tyrosine + 2-Oxoglutarate <=> 3-(4-Hydroxyphenyl)pyruvate + L-Glutamate (R00734, EC 2.6.1.9). Catalysed by histidinol-phosphate aminotransferase: hisC_1 (KCTCHS21_26110), hisC_2 (KCTCHS21_31500).
- Prephenate => 3-(4-Hydroxyphenyl)pyruvate. Prephenate + NAD+ <=> 3-(4-Hydroxyphenyl)pyruvate + CO2 + NADH + H+ (R01728, EC 1.3.1.12). Catalysed by prephenate dehydrogenase: KCTCHS21_26120.

The pathway described above: Novobiocin biosynthesis - Cohnella abietis
KEGG pathway cohn00401
Class: Metabolism > Biosynthesis of other secondary metabolites
